L-kynurenine degradation in Endocarpon pusillum

Class: Amino-acid degradation. Proteins placed by automatic annotation (unreviewed entries).

Sub-pathway: L-alanine and anthranilate from L-kynurenine
Step 1 of 1: kynureninase (EC 3.7.1.3). Genes: BNA51 (GJ744_008246, A0A8H7E6Z9)
  3-hydroxy-L-kynurenine + H2O = 3-hydroxyanthranilate + L-alanine + H(+) [RHEA:25143]
  L-kynurenine + H2O = anthranilate + L-alanine + H(+) [RHEA:16813]
